# Lipid metabolism > glycerolipid biosynthesis > phosphatidylcholine > choline homeostasis > choline kinase

Organism: Erigeron canadensis
Source: MapMan bin assignment (PLAZA 5.0)

Genes assigned to this bin (1):
- ECA246G2580

Identifier: 5.2.5.5.2
Parent bin: Lipid metabolism > glycerolipid biosynthesis > phosphatidylcholine > choline homeostasis
